A KEGG organism pathway
Organism: Monomorium pharaonis (pharaoh ant) (Eukaryotes > Animals > Insects > Hymenoptera)
Genes are placed on KEGG's reference pathway by orthology. The organism may not use every step.

## Interactions and regulation (reference wiring, genes placed by orthology)
- ds binds ft.
- ft indirectly inhibits dachs.
- dachs inhibits wts.
- wts inhibits yki by phosphorylation.
- ed binds ed.
- ed binds Arp1 group (Arp1, 105830473 [ACTB_G1], 105835740 [ACTB_G1], 105835742 [ACTB_G1]).
- Arp1 group indirectly inhibits wts.
- 105835276 [CSNK1E] activates ft by phosphorylation.
- lft activates ft.
- l(2)gl inhibits aPKC.
- aPKC indirectly activates Rassf.
- Rassf inhibits hpo.
- hpo activates wts and mats by phosphorylation.
- egr activates wgn.
- wgn indirectly activates bsk.
- bsk indirectly inhibits wts.
- 105833351 [RERE] binds ft.
- app indirectly activates dachs.
- Mer binds kibra.
- Mer activates 105840942 [SAV1].
- kibra activates 105840942 [SAV1].
- The complex of yki + scalloped induces expression of CycE, kibra, crb, dally, wg and vn.
- crb binds crb.
- jub inhibits 105840942 [SAV1] and wts.
- l(2)gl indirectly inhibits yki.

## Genes
- lft (105839117): protein limb expression 1 homolog [K16673]
- ds (105836051): protein dachsous [K16507]
- ft (105837455): cadherin-related tumor suppressor [K16669]
- 105835276: casein kinase I isoform X1 [K08960; EC 2.7.11.1]
- 105833351: arginine-glutamic acid dipeptide repeats protein isoform X1 [K05628]
- app (105829229): palmitoyltransferase ZDHHC5 isoform X1 [K16675; EC 2.3.1.225]
- Zyx (105833349): thyroid receptor-interacting protein 6 isoform X1 [K16676]
- dachs (105838487): unconventional myosin-IXa [K16677]
- l(2)gl (105833256): lethal(2) giant larvae protein homolog 1 isoform X1 [K06094]
- aPKC (105832064): atypical protein kinase C isoform X1 [K06069; EC 2.7.11.13]
- Rassf (105833070): ras association domain-containing protein 2 [K09851]
- mts (105831626): serine/threonine-protein phosphatase 2A catalytic subunit beta isoform [K04382; EC 3.1.3.16]
- Pp2A-29B (105836934): serine/threonine-protein phosphatase 2A 65 kDa regulatory subunit A alpha isoform isoform X2 [K03456]
- tws (105839212): protein phosphatase PP2A 55 kDa regulatory subunit [K04354]
- egr (105837019): uncharacterized protein LOC105837019 [K16678]
- wgn (105833376): tumor necrosis factor receptor superfamily member wengen [K16679]
- bsk (105837888): stress-activated protein kinase JNK isoform X2 [K04440; EC 2.7.11.24]
- ed (105828904): hemicentin-1 [K16680]
- Arp1 (105828314): actin-5C [K05692]
- 105830473: actin, clone 403 [K05692]
- 105835740: actin, muscle [K05692]
- 105835742: actin-5, muscle-specific isoform X2 [K05692]
- crb (105837247): protein crumbs isoform X2 [K16681]
- 105830207: partitioning defective 3 homolog [K04237]
- par-6 (105828780): partitioning defective 6 homolog gamma [K06093]
- 105839139: MAGUK p55 subfamily member 5-A isoform X1 [K06091]
- jub (105838539): LIM domain-containing protein jub [K16682]
- scrib (105835844): protein lap4 isoform X1 [K16175]
- dlg1 (105834480): disks large homolog 4 isoform X3 [K12076]
- Dlg5 (105836957): disks large homolog 5 isoform X3 [K24050]
- Mer (105838759): merlin isoform X1 [K16684]
- kibra (105839762): protein kibra [K16685]
- hpo (105835290): serine/threonine-protein kinase 3 isoform X1 [K04412]
- 105840942: scaffold protein salvador [K16686]
- wts (105835667): serine/threonine-protein kinase Warts [K08791; EC 2.7.11.1]
- mats (105831164): MOB kinase activator-like 1 [K06685]
- yki (105840745): transcriptional coactivator YAP1 isoform X1 [K16687]
- 14-3-3zeta (105836269): 14-3-3 protein zeta isoform X1 [K16197]
- 14-3-3epsilon (105839756): 14-3-3 protein epsilon [K06630]
- Mad (105828307): protein mothers against dpp [K04676]
- scalloped (105835835): transcriptional enhancer factor TEF-1 isoform X2 [K09448]
- hth (105831116): homeobox protein homothorax isoform X1 [K16672]
- CycE (105831791): G1/S-specific cyclin-E1 isoform X2 [K06626]
- dally (105835435): division abnormally delayed protein [K02306]
- wg (105830159): protein Wnt-1 isoform X1 [K03209]
- vn (105830721): protein vein isoform X1 [K16690]

The pathway described above: Hippo signaling pathway - fly - Monomorium pharaonis (pharaoh ant)
KEGG pathway mpha04391
Class: Environmental Information Processing > Signal transduction

Hippo signaling is an evolutionarily conserved signaling pathway that controls organ size during development from flies to humans. The core of the drosophila pathway is a kinase cascade consisting of four proteins including Hippo, Salvador, Warts and Mats. Upon activation by stimuli such as high cell density in cell culture, the Hippo pathway kinase cascade phosphorylates and inhibits the transcriptional co-activator Yorkie, thereby promoting cell apoptosis and restricting organ size overgrowth. When the Hippo pathway is inactivated, Yorkie translocates into the nucleus to bind to transcriptional factors to promote cell growth and proliferation.
